Organism: Pontivivens nitratireducens. Proteins placed by automatic annotation (unreviewed entries).

Sub-pathway: XMP from xanthine
Step 1 of 1: xanthine phosphoribosyltransferase (EC 2.4.2.22); hypoxanthine phosphoribosyltransferase (EC 2.4.2.8). Genes: gpt (G8E03_07940, A0A6G7VL22)
  XMP + diphosphate = xanthine + 5-phospho-alpha-D-ribose 1-diphosphate [RHEA:10800]
  GMP + diphosphate = guanine + 5-phospho-alpha-D-ribose 1-diphosphate [RHEA:25424]
  IMP + diphosphate = hypoxanthine + 5-phospho-alpha-D-ribose 1-diphosphate [RHEA:17973]

Pathway: XMP biosynthesis via salvage pathway (purine metabolism) in Pontivivens nitratireducens.
